L-proline biosynthesis in Citricoccus muralis

Class: Amino-acid biosynthesis. Proteins placed by automatic annotation (unreviewed entries).

Sub-pathway: L-glutamate 5-semialdehyde from L-glutamate
Step 1 of 2: glutamate 5-kinase (EC 2.7.2.11). Genes: proB (C8E99_0666, A0A3D9LBM9)
  L-glutamate + ATP = L-glutamyl 5-phosphate + ADP [RHEA:14877]
Step 2 of 2: glutamate-5-semialdehyde dehydrogenase (EC 1.2.1.41). Genes: proA (C8E99_0667, A0A3D9L941)
  L-glutamate 5-semialdehyde + phosphate + NADP(+) = L-glutamyl 5-phosphate + NADPH + H(+) [RHEA:19541]

Sub-pathway: L-proline from L-glutamate 5-semialdehyde
Step 1 of 1: pyrroline-5-carboxylate reductase (EC 1.5.1.2). Genes: proC (C8E99_1828, A0A3D9LEA4)
  L-proline + NADP(+) = (S)-1-pyrroline-5-carboxylate + NADPH + 2 H(+) [RHEA:14109]
  L-proline + NAD(+) = (S)-1-pyrroline-5-carboxylate + NADH + 2 H(+) [RHEA:14105]
